Organism: Daucus carota
Source: MapMan bin assignment (PLAZA 5.0)

Genes assigned to this bin (1):
- DCAR_016413

MapMan bin: Lipid metabolism > lipid degradation > fatty acid degradation > glyoxylate cycle > malate synthase
Identifier: 5.7.3.6.4
Parent bin: Lipid metabolism > lipid degradation > fatty acid degradation > glyoxylate cycle
